TCA cycle in Sporosarcina psychrophila DSM 6497

Genome GCF_001590685.1 (Bacilli); 13 of 16 orthologous groups present.

- GltA, Citrate synthase (COG0372; EC 2.3.3.16): AZE41_RS07215 (WP_067207393.1, 376 aa), AZE41_RS07715 (WP_067207654.1, 371 aa), AZE41_RS17340 (WP_067212063.1, 371 aa)
  oxaloacetate + acetyl-CoA + H2O = citrate + CoA + H(+)
- AcnA, Aconitase A (COG1048; EC 4.2.1.3): AZE41_RS11145 (WP_067209291.1, 904 aa)
  citrate = D-threo-isocitrate
- Icd, Isocitrate dehydrogenase (COG0538; EC 1.1.1.42): AZE41_RS07720 (WP_067207657.1, 422 aa)
  D-threo-isocitrate + NADP(+) = 2-oxoglutarate + CO2 + NADPH
- LeuB, Isocitrate dehydrogenase (COG0473; EC 1.1.1.42): AZE41_RS17885 (WP_067212328.1, 366 aa)
  D-threo-isocitrate + NADP(+) = 2-oxoglutarate + CO2 + NADPH
- SucA, 2-oxoglutarate dehydrogenase complex, dehydrogenase (E1) component (COG0567; EC 1.2.4.2): AZE41_RS12150 (WP_067209738.1, 936 aa)
  N(6)-[(R)-lipoyl]-L-lysyl-[protein] + 2-oxoglutarate + H(+) = N(6)-[(R)-S(8)-succinyldihydrolipoyl]-L-lysyl-[protein] + CO2
- SucD, Succinyl-CoA synthetase, alpha subunit (COG0074; EC 6.2.1.5): AZE41_RS15605 (WP_067211276.1, 300 aa)
  succinate + ATP + CoA = succinyl-CoA + ADP + phosphate
- SucC, Succinyl-CoA synthetase, beta subunit (COG0045; EC 6.2.1.5): AZE41_RS15610 (WP_067211279.1, 386 aa)
  succinate + ATP + CoA = succinyl-CoA + ADP + phosphate
- SdhA, Succinate dehydrogenase, flavoprotein subunit (COG1053; EC 1.3.5.1): AZE41_RS08130 (WP_067207858.1, 584 aa)
  a quinone + succinate = fumarate + a quinol
- SdhB/FrdB, Succinate dehydrogenase, Fe-S protein subunit (COG0479; EC 1.3.5.1): AZE41_RS08135 (WP_067207861.1, 268 aa)
  a quinone + succinate = fumarate + a quinol
- TtdA, Fumarate hydratase class I, N-terminal domain (COG1951; EC 4.2.1.2): AZE41_RS03630 (WP_067205783.1, 513 aa)
  (S)-malate = fumarate + H2O
- FumA, Fumarate hydratase class I, C-terminal domain (COG1838; EC 4.2.1.2): AZE41_RS03630 (WP_067205783.1, 513 aa)
  (S)-malate = fumarate + H2O
- FumC, Fumarase hydratase, class II (COG0114; EC 4.2.1.2): AZE41_RS02165 (WP_067205095.1, 460 aa)
  (S)-malate = fumarate + H2O
- Mdh, Malate dehydrogenase (COG0039; EC 1.1.1.37): AZE41_RS07725 (WP_067207658.1, 312 aa), AZE41_RS20430 (WP_067213523.1, 313 aa)
  (S)-malate + NAD(+) = oxaloacetate + NADH + H(+)
Not found in this genome: AcnB (COG1049), IcdM (COG2838), AllD (COG2055)
